Cytoskeleton organisation > nuclear dynamics > nuclear movement > SUN-WIP cytoskeleton-nucleoskeleton-linker complex > outer nuclear envelope component WIP
Aegilops tauschii, MapMan bin assignment (PLAZA 5.0)

Identifier: 20.4.2.1.2
Parent bin: Cytoskeleton organisation > nuclear dynamics > nuclear movement > SUN-WIP cytoskeleton-nucleoskeleton-linker complex

Genes assigned to this bin (3):
- AET2Gv20749600
- AET5Gv20604400
- AET7Gv20589100
